One subsystem of AGORA2 Slackia faecicanis DSM 17537, a genome-scale metabolic model of Slackia faecicanis DSM 17537, version 2.01: 7 reactions and 4 genes.

1. Erythrose 4-phosphate dehydrogenase, EC 1.2.1.72
   D-Erythrose 4-phosphate + H2O + NAD+ <=> 4-Phospho-D-erythronate + 2 H+ + NADH  (cytosol)
   Genes: Slackia_faecicanis_DSM_17537__.RAST.CDS.366

2. Pyridoxine biosynthesis glutamine amidotransferase, EC 2.4.2.-
   Glyceraldehyde 3-phosphate + L-glutamine + D-ribulose 5-phosphate(2-) => L-glutamate + 3 H2O + H+ + phosphate + Pyridoxal 5-phosphate  (cytosol)

3. O-Phospho-4-hydroxy-L-threonine:2-oxoglutarate aminotransferase, EC 2.6.1.52
   L-glutamate + 2-Oxo-3-hydroxy-4-phosphobutanoate <=> 2-Oxoglutarate + O-Phospho-4-hydroxy-L-threonine  (cytosol)
   Genes: Slackia_faecicanis_DSM_17537__.RAST.CDS.1767

4. 4-Hydroxy-L-threonine synthase, EC 4.2.3.1
   H2O + O-Phospho-4-hydroxy-L-threonine => 4-Hydroxy-L-threonine + phosphate  (cytosol)
   Genes: Slackia_faecicanis_DSM_17537__.RAST.CDS.557

5. Pyridoxamine Kinase, EC 2.7.1.35
   ATP + Pyridoxamine => ADP + H+ + Pyridoxamine 5-phosphate  (cytosol)
   Genes: Slackia_faecicanis_DSM_17537__.RAST.CDS.1645

6. Pyridoxal Kinase, EC 2.7.1.35
   ATP + Pyridoxal => ADP + H+ + Pyridoxal 5-phosphate  (cytosol)
   Genes: Slackia_faecicanis_DSM_17537__.RAST.CDS.1645

7. Pyridoxine Kinase, EC 2.7.1.35
   ATP + Pyridoxine => ADP + H+ + Pyridoxine 5-phosphate  (cytosol)
   Genes: Slackia_faecicanis_DSM_17537__.RAST.CDS.1645

Genes: Slackia_faecicanis_DSM_17537__.RAST.CDS.557, Slackia_faecicanis_DSM_17537__.RAST.CDS.366, Slackia_faecicanis_DSM_17537__.RAST.CDS.1767, Slackia_faecicanis_DSM_17537__.RAST.CDS.1645

Subsystem: Vitamin B6 metabolism